One subsystem of AGORA2 Paeniclostridium sordellii SSCC35109, a genome-scale metabolic model of Paeniclostridium sordellii SSCC35109, version 2.01: 5 reactions and 5 genes.
Reactions are grouped by the subsystem they have in other AGORA2 strains.

reaction | equation | compartment | EC | gene rule | PMID
Coproporphyrinogen Oxidase (O2 Required) | Coproporphyrinogen III + 2 H+ + O2 => 2 CO2 + 2 H2O + Protoporphyrinogen IX | cytoplasm | 1.3.3.3 | Paeniclostridium_sordellii_SSCC35109__.RAST.CDS.265 | -
glutamate-1-semialdehyde aminotransferase | L-Glutamate 1-semialdehyde <=> 5-Amino-4-oxopentanoate | cytoplasm | 5.4.3.8 | Paeniclostridium_sordellii_SSCC35109__.RAST.CDS.1970 | -
Porphobilinogen Synthase | 2 5-Amino-4-oxopentanoate => 2 H2O + H+ + Porphobilinogen | cytoplasm | 4.2.1.24 | Paeniclostridium_sordellii_SSCC35109__.RAST.CDS.1971 | -
Hydroxymethylbilane Synthase | H2O + 4 Porphobilinogen => Hydroxymethylbilane + 4 Ammonium | cytoplasm | 2.5.1.61, 4.3.1.8 | Paeniclostridium_sordellii_SSCC35109__.RAST.CDS.1973 | -
Uroporphyrinogen-Iii Synthase | Hydroxymethylbilane => H2O + Uroporphyrinogen III | cytoplasm | 4.2.1.75 | Paeniclostridium_sordellii_SSCC35109__.RAST.CDS.1972 | -

Genes: Paeniclostridium_sordellii_SSCC35109__.RAST.CDS.265, Paeniclostridium_sordellii_SSCC35109__.RAST.CDS.1970, Paeniclostridium_sordellii_SSCC35109__.RAST.CDS.1973, Paeniclostridium_sordellii_SSCC35109__.RAST.CDS.1971, Paeniclostridium_sordellii_SSCC35109__.RAST.CDS.1972

Subsystem: Heme synthesis